Peptidoglycan biosynthesis in Borrelia turcica IST7

Class: Cell wall biogenesis. Proteins placed by automatic annotation (unreviewed entries).

Member: D-alanine--D-alanine ligase (EC 6.3.2.4). Genes: ddl (DB313_01000, A0A386PL09)
  2 D-alanine + ATP = D-alanyl-D-alanine + ADP + phosphate + H(+) [RHEA:11224]
Member: UDP-N-acetylmuramate dehydrogenase (EC 1.3.1.98). Genes: murB (DB313_03120, A0A386PNJ3)
  UDP-N-acetyl-alpha-D-muramate + NADP(+) = UDP-N-acetyl-3-O-(1-carboxyvinyl)-alpha-D-glucosamine + NADPH + H(+) [RHEA:12248]
Member: UDP-N-acetylmuramoyl-L-alanine--D-glutamate ligase (EC 6.3.2.9). Genes: murD (DB313_03060, A0A386PMX6)
  UDP-N-acetyl-alpha-D-muramoyl-L-alanine + D-glutamate + ATP = UDP-N-acetyl-alpha-D-muramoyl-L-alanyl-D-glutamate + ADP + phosphate + H(+) [RHEA:16429]
Member: UDP-N-acetylglucosamine 1-carboxyvinyltransferase (EC 2.5.1.7). Genes: murA (DB313_02485, A0A386PM63)
  phosphoenolpyruvate + UDP-N-acetyl-alpha-D-glucosamine = UDP-N-acetyl-3-O-(1-carboxyvinyl)-alpha-D-glucosamine + phosphate [RHEA:18681]
Member: UDP-N-acetylmuramate--L-alanine ligase (EC 6.3.2.8). Genes: DB313_04290 (A0A386PN00)
  UDP-N-acetyl-alpha-D-muramate + L-alanine + ATP = UDP-N-acetyl-alpha-D-muramoyl-L-alanine + ADP + phosphate + H(+) [RHEA:23372]
Member: UDP-N-acetylmuramoyl-tripeptide--D-alanyl-D-alanine ligase (EC 6.3.2.10). Genes: DB313_01565 (A0A386PNT2)
  D-alanyl-D-alanine + UDP-N-acetyl-alpha-D-muramoyl-L-alanyl-gamma-D-glutamyl-meso-2,6-diaminopimelate + ATP = UDP-N-acetyl-alpha-D-muramoyl-L-alanyl-gamma-D-glutamyl-meso-2,6-diaminopimeloyl-D-alanyl-D-alanine + ADP + phosphate + H(+) [RHEA:28374]
Member: phospho-N-acetylmuramoyl-pentapeptide-transferase (EC 2.7.8.13). Genes: mraY (DB313_01560, A0A386PLE2)
  UDP-N-acetyl-alpha-D-muramoyl-L-alanyl-gamma-D-glutamyl-meso-2,6-diaminopimeloyl-D-alanyl-D-alanine + di-trans,octa-cis-undecaprenyl phosphate = di-trans,octa-cis-undecaprenyl diphospho-N-acetyl-alpha-D-muramoyl-L-alanyl-D-glutamyl-meso-2,6-diaminopimeloyl-D-alanyl-D-alanine + UMP [RHEA:28386]
Member: undecaprenyldiphospho-muramoylpentapeptide beta-N-acetylglucosaminyltransferase (EC 2.4.1.227). Genes: murG (DB313_04020, A0A386PNK6)
  di-trans,octa-cis-undecaprenyl diphospho-N-acetyl-alpha-D-muramoyl-L-alanyl-D-glutamyl-meso-2,6-diaminopimeloyl-D-alanyl-D-alanine + UDP-N-acetyl-alpha-D-glucosamine = di-trans,octa-cis-undecaprenyl diphospho-[N-acetyl-alpha-D-glucosaminyl-(1->4)]-N-acetyl-alpha-D-muramoyl-L-alanyl-D-glutamyl-meso-2,6-diaminopimeloyl-D-alanyl-D-alanine + UDP + H(+) [RHEA:31227]
Other members. Genes: mviN (DB313_04255, A0A386PM47), murE (DB313_01005, A0A386PM76), DB313_03155 (A0A386PME7)
